EMBL GEMs Saccharopolyspora jiangxiensis CGMCC 4 3529: Cell Envelope Biosynthesis
Organism: Saccharopolyspora jiangxiensis CGMCC 4 3529
107 reactions and 59 genes.
The model file names no subsystems; reactions are grouped by the subsystem or pathway that their identifiers have in BiGG, VMH, KEGG or MetaCyc, so a group may be only a fragment of its pathway.

1. 3-oxoacyl-[acyl-carrier-protein] reductase (n-C4:0) (3OAR40), EC 1.1.1.100
   Acetoacetyl-ACP + H+ + NADPH ⇌ (3R)-3-Hydroxyacyl-[acyl-carrier protein] + NADP+  (cytosol)
   Genes: WP_093349060.1 or WP_093350684.1 or WP_093354659.1 or WP_093354830.1 or WP_093355585.1 or WP_093356729.1 or WP_093358056.1

2. 3-hydroxyacyl-[acyl-carrier-protein] dehydratase (n-C4:0) (3HAD40), EC 4.2.1.58
   (3R)-3-Hydroxyacyl-[acyl-carrier protein] → But-2-enoyl-[acyl-carrier protein] + H2O  (cytosol)

3. Enoyl-[acyl-carrier-protein] reductase (NADH) (n-C4:0) (EAR40x), EC 2.3.1.-
   But-2-enoyl-[acyl-carrier protein] + H+ + NADH → Butyryl-ACP (n-C4:0ACP) + NAD+  (cytosol)
   Genes: WP_093356531.1

4. 3-oxoacyl-[acyl-carrier-protein] synthase (n-C6:0) (3OAS60), EC 2.3.1.86
   Butyryl-ACP (n-C4:0ACP) + H+ + Malonyl-[acyl-carrier protein] → 3-Oxohexanoyl-[acyl-carrier protein] + Acyl carrier protein + CO2  (cytosol)
   Genes: WP_093347295.1 or WP_093355802.1

5. 3-oxoacyl-[acyl-carrier-protein] reductase (n-C6:0) (3OAR60), EC 2.3.1.86
   3-Oxohexanoyl-[acyl-carrier protein] + H+ + NADPH ⇌ (R)-3-Hydroxyhexanoyl-[acyl-carrier protein] + NADP+  (cytosol)
   Genes: WP_093349060.1 or WP_093350684.1 or WP_093354659.1 or WP_093354830.1 or WP_093355585.1 or WP_093356729.1 or WP_093358056.1

6. 3-hydroxyacyl-[acyl-carrier-protein] dehydratase (n-C6:0) (3HAD60), EC 4.2.1.59
   (R)-3-Hydroxyhexanoyl-[acyl-carrier protein] → H2O + Trans-Hex-2-enoyl-[acyl-carrier protein]  (cytosol)

7. Enoyl-[acyl-carrier-protein] reductase (NADH) (n-C6:0) (EAR60x), EC 2.3.1.-
   H+ + NADH + Trans-Hex-2-enoyl-[acyl-carrier protein] → Hexanoyl-ACP (n-C6:0ACP) + NAD+  (cytosol)
   Genes: WP_093356531.1

8. 3-oxoacyl-[acyl-carrier-protein] synthase (n-C8:0) (3OAS80), EC 2.3.1.86
   H+ + Hexanoyl-ACP (n-C6:0ACP) + Malonyl-[acyl-carrier protein] → 3-Oxooctanoyl-[acyl-carrier protein] + Acyl carrier protein + CO2  (cytosol)
   Genes: WP_093347295.1 or WP_093355802.1

9. 3-oxoacyl-[acyl-carrier-protein] reductase (n-C8:0) (3OAR80), EC 2.3.1.86
   3-Oxooctanoyl-[acyl-carrier protein] + H+ + NADPH ⇌ (R)-3-Hydroxyoctanoyl-[acyl-carrier protein] + NADP+  (cytosol)
   Genes: WP_093349060.1 or WP_093350684.1 or WP_093354659.1 or WP_093354830.1 or WP_093355585.1 or WP_093356729.1 or WP_093358056.1

10. 3-hydroxyacyl-[acyl-carrier-protein] dehydratase (n-C8:0) (3HAD80), EC 4.2.1.59
   (R)-3-Hydroxyoctanoyl-[acyl-carrier protein] → H2O + Trans-Oct-2-enoyl-[acyl-carrier protein]  (cytosol)

11. Enoyl-[acyl-carrier-protein] reductase (NADH) (n-C8:0) (EAR80x), EC 2.3.1.-
   H+ + NADH + Trans-Oct-2-enoyl-[acyl-carrier protein] → NAD+ + Octanoyl-ACP (n-C8:0ACP)  (cytosol)
   Genes: WP_093356531.1

12. 3-oxoacyl-[acyl-carrier-protein] synthase (n-C10:0) (3OAS100), EC 2.3.1.86
   H+ + Malonyl-[acyl-carrier protein] + Octanoyl-ACP (n-C8:0ACP) → 3-Oxodecanoyl-[acyl-carrier protein] + Acyl carrier protein + CO2  (cytosol)
   Genes: WP_093347295.1 or WP_093355802.1

13. 3-oxoacyl-[acyl-carrier-protein] reductase (n-C10:0) (3OAR100), EC 2.3.1.86
   3-Oxodecanoyl-[acyl-carrier protein] + H+ + NADPH ⇌ (R)-3-Hydroxydecanoyl-[acyl-carrier protein] + NADP+  (cytosol)
   Genes: WP_093349060.1 or WP_093350684.1 or WP_093354659.1 or WP_093354830.1 or WP_093355585.1 or WP_093356729.1 or WP_093358056.1

14. 3-hydroxyacyl-[acyl-carrier-protein] dehydratase (n-C10:0) (3HAD100), EC 4.2.1.59
   (R)-3-Hydroxydecanoyl-[acyl-carrier protein] → H2O + Trans-Dec-2-enoyl-[acyl-carrier protein]  (cytosol)

15. Enoyl-[acyl-carrier-protein] reductase (NADH) (n-C10:0) (EAR100x), EC 2.3.1.-
   H+ + NADH + Trans-Dec-2-enoyl-[acyl-carrier protein] → Decanoyl-ACP (n-C10:0ACP) + NAD+  (cytosol)
   Genes: WP_093356531.1

16. 3-oxoacyl-[acyl-carrier-protein] synthase (n-C12:0) (3OAS120), EC 2.3.1.86
   Decanoyl-ACP (n-C10:0ACP) + H+ + Malonyl-[acyl-carrier protein] → 3-Oxododecanoyl-[acyl-carrier protein] + Acyl carrier protein + CO2  (cytosol)
   Genes: WP_093347295.1 or WP_093355802.1

17. 3-oxoacyl-[acyl-carrier-protein] reductase (n-C12:0) (3OAR120), EC 2.3.1.86
   3-Oxododecanoyl-[acyl-carrier protein] + H+ + NADPH ⇌ (R)-3-Hydroxydodecanoyl-[acyl-carrier protein] + NADP+  (cytosol)
   Genes: WP_093349060.1 or WP_093350684.1 or WP_093354659.1 or WP_093354830.1 or WP_093355585.1 or WP_093356729.1 or WP_093358056.1

18. 3-hydroxyacyl-[acyl-carrier-protein] dehydratase (n-C12:0) (3HAD120), EC 4.2.1.59
   (R)-3-Hydroxydodecanoyl-[acyl-carrier protein] → H2O + Trans-Dodec-2-enoyl-[acyl-carrier protein]  (cytosol)

19. Enoyl-[acyl-carrier-protein] reductase (NADH) (n-C12:0) (EAR120x), EC 2.3.1.-
   H+ + NADH + Trans-Dodec-2-enoyl-[acyl-carrier protein] → Dodecanoyl-ACP (n-C12:0ACP) + NAD+  (cytosol)
   Genes: WP_093356531.1

20. 3-oxoacyl-[acyl-carrier-protein] synthase (n-C14:0) (3OAS140), EC 2.3.1.86
   Dodecanoyl-ACP (n-C12:0ACP) + H+ + Malonyl-[acyl-carrier protein] → 3-Oxotetradecanoyl-[acyl-carrier protein] + Acyl carrier protein + CO2  (cytosol)
   Genes: WP_093347295.1 or WP_093355802.1

21. 3-oxoacyl-[acyl-carrier-protein] reductase (n-C14:0) (3OAR140), EC 2.3.1.86
   3-Oxotetradecanoyl-[acyl-carrier protein] + H+ + NADPH ⇌ (R)-3-Hydroxytetradecanoyl-[acyl-carrier protein] + NADP+  (cytosol)
   Genes: WP_093349060.1 or WP_093350684.1 or WP_093354659.1 or WP_093354830.1 or WP_093355585.1 or WP_093356729.1 or WP_093358056.1

22. 3-hydroxyacyl-[acyl-carrier-protein] dehydratase (n-C14:0) (3HAD140), EC 4.2.1.59
   (R)-3-Hydroxytetradecanoyl-[acyl-carrier protein] → H2O + Trans-Tetradec-2-enoyl-[acyl-carrier protein]  (cytosol)

23. Enoyl-[acyl-carrier-protein] reductase (NADH) (n-C14:0) (EAR140x), EC 2.3.1.-
   H+ + NADH + Trans-Tetradec-2-enoyl-[acyl-carrier protein] → Myristoyl-ACP (n-C14:0ACP) + NAD+  (cytosol)
   Genes: WP_093356531.1

24. 3-oxoacyl-[acyl-carrier-protein] synthase (n-C16:0) (3OAS160), EC 2.3.1.86
   H+ + Malonyl-[acyl-carrier protein] + Myristoyl-ACP (n-C14:0ACP) → 3-Oxohexadecanoyl-[acyl-carrier protein] + Acyl carrier protein + CO2  (cytosol)
   Genes: WP_093347295.1 or WP_093355802.1

25. 3-oxoacyl-[acyl-carrier-protein] reductase (n-C16:0) (3OAR160), EC 2.3.1.86
   3-Oxohexadecanoyl-[acyl-carrier protein] + H+ + NADPH ⇌ R-3-hydroxypalmitoyl-[acyl-carrier protein] + NADP+  (cytosol)
   Genes: WP_093349060.1 or WP_093350684.1 or WP_093354659.1 or WP_093354830.1 or WP_093355585.1 or WP_093356729.1 or WP_093358056.1

26. 3-hydroxyacyl-[acyl-carrier-protein] dehydratase (n-C16:0) (3HAD160), EC 4.2.1.59
   R-3-hydroxypalmitoyl-[acyl-carrier protein] → H2O + Trans-Hexadec-2-enoyl-[acyl-carrier protein]  (cytosol)

27. Enoyl-[acyl-carrier-protein] reductase (NADH) (n-C16:0) (EAR160x), EC 1.3.1.9
   H+ + NADH + Trans-Hexadec-2-enoyl-[acyl-carrier protein] → NAD+ + Palmitoyl-ACP (n-C16:0ACP)  (cytosol)
   Genes: WP_093356531.1

28. 3-oxoacyl-[acyl-carrier-protein] synthase (n-C18:0) (3OAS180), EC 2.3.1.41
   H+ + Malonyl-[acyl-carrier protein] + Palmitoyl-ACP (n-C16:0ACP) → 3-Oxooctadecanoyl-[acyl-carrier protein] + Acyl carrier protein + CO2  (cytosol)
   Genes: WP_093347295.1 or WP_093355802.1

29. 3-oxoacyl-[acyl-carrier-protein] reductase (n-C18:0) (3OAR180), EC 1.1.1.100
   3-Oxooctadecanoyl-[acyl-carrier protein] + H+ + NADPH ⇌ (R)-3-Hydroxyoctadecanoyl-[acyl-carrier protein] + NADP+  (cytosol)
   Genes: WP_093349060.1 or WP_093350684.1 or WP_093354659.1 or WP_093354830.1 or WP_093355585.1 or WP_093356729.1 or WP_093358056.1

30. 3-hydroxyacyl-[acyl-carrier-protein] dehydratase (n-C18:0) (3HAD180), EC 4.2.1.61
   (R)-3-Hydroxyoctadecanoyl-[acyl-carrier protein] → H2O + Trans-octadec-2-enoyl-[acyl-carrier protein]  (cytosol)

31. Enoyl-[acyl-carrier-protein] reductase (NADH) (n-C18:0) (EAR180x), EC 1.3.1.9
   H+ + NADH + Trans-octadec-2-enoyl-[acyl-carrier protein] → NAD+ + Octadecanoyl-ACP (n-C18:0ACP)  (cytosol)
   Genes: WP_093356531.1

32. Acyl-[acyl-carrier-protein] synthetase (n-C14:0) (AACPS1), EC 6.2.1.20
   Acyl carrier protein + ATP + Tetradecanoate (n-C14:0) → AMP + Myristoyl-ACP (n-C14:0ACP) + Diphosphate  (cytosol)
   Genes: WP_093348158.1 or WP_093356863.1

33. Acyl-[acyl-carrier-protein] synthetase  (n-C14:1) (AACPS2), EC 6.2.1.20
   Acyl carrier protein + ATP + Tetradecenoate (n-C14:1) → AMP + Diphosphate + Cis-tetradec-7-enoyl-[acyl-carrier protein] (n-C14:1)  (cytosol)
   Genes: WP_093348158.1 or WP_093356863.1

34. 3-oxoacyl-[acyl-carrier-protein] synthase (n-C16:1) (3OAS161), EC 2.3.1.41
   H+ + Malonyl-[acyl-carrier protein] + Cis-tetradec-7-enoyl-[acyl-carrier protein] (n-C14:1) → 3-oxo-cis-palm-9-eoyl-[acyl-carrier protein] + Acyl carrier protein + CO2  (cytosol)
   Genes: WP_093347295.1 or WP_093355802.1

35. 3-oxoacyl-[acyl-carrier-protein] reductase (n-C16:1) (3OAR161), EC 1.1.1.100
   3-oxo-cis-palm-9-eoyl-[acyl-carrier protein] + H+ + NADPH → (R)-3-hydroxy-cis-palm-9-eoyl-[acyl-carrier protein] + NADP+  (cytosol)
   Genes: WP_093349060.1 or WP_093350684.1 or WP_093354659.1 or WP_093354830.1 or WP_093355585.1 or WP_093356729.1 or WP_093358056.1

36. 3-hydroxyacyl-[acyl-carrier-protein] dehydratase (n-C16:1) (3HAD161), EC 4.2.1.61
   (R)-3-hydroxy-cis-palm-9-eoyl-[acyl-carrier protein] → H2O + Trans-3-cis-9-palmitoleoyl-[acyl-carrier protein]  (cytosol)

37. Enoyl-[acyl-carrier-protein] reductase (NADH) (n-C16:1) (EAR161x), EC 1.3.1.9
   H+ + NADH + Trans-3-cis-9-palmitoleoyl-[acyl-carrier protein] → Cis-hexadec-9-enoyl-[acyl-carrier protein] (n-C16:1) + NAD+  (cytosol)
   Genes: WP_093356531.1

38. 3-oxoacyl-[acyl-carrier-protein] synthase (n-C18:1) (3OAS181), EC 2.3.1.179
   H+ + Cis-hexadec-9-enoyl-[acyl-carrier protein] (n-C16:1) + Malonyl-[acyl-carrier protein] → 3-oxo-cis-vacc-11-enoyl-[acyl-carrier protein] + Acyl carrier protein + CO2  (cytosol)
   Genes: WP_093347295.1 or WP_093355802.1

39. 3-oxoacyl-[acyl-carrier-protein] reductase (n-C18:1) (3OAR181), EC 1.1.1.100
   3-oxo-cis-vacc-11-enoyl-[acyl-carrier protein] + H+ + NADPH → (R)-3-hydroxy-cis-vacc-11-enoyl-[acyl-carrier protein] + NADP+  (cytosol)
   Genes: WP_093349060.1 or WP_093350684.1 or WP_093354659.1 or WP_093354830.1 or WP_093355585.1 or WP_093356729.1 or WP_093358056.1

40. 3-hydroxyacyl-[acyl-carrier-protein] dehydratase (n-C18:1) (3HAD181), EC 4.2.1.61
   (R)-3-hydroxy-cis-vacc-11-enoyl-[acyl-carrier protein] → H2O + Trans-3-cis-11-vacceoyl-[acyl-carrier protein]  (cytosol)

41. Enoyl-[acyl-carrier-protein] reductase (NADH) (n-C18:1) (EAR181x), EC 1.3.1.9
   H+ + NADH + Trans-3-cis-11-vacceoyl-[acyl-carrier protein] → NAD+ + Cis-octadec-11-enoyl-[acyl-carrier protein] (n-C18:1)  (cytosol)
   Genes: WP_093356531.1

42. Acyl-[acyl-carrier-protein] synthetase  (n-C16:0) (AACPS3), EC 6.2.1.20
   Acyl carrier protein + ATP + Hexadecanoate (n-C16:0) → AMP + Palmitoyl-ACP (n-C16:0ACP) + Diphosphate  (cytosol)
   Genes: WP_093348158.1 or WP_093356863.1

43. Acyl-[acyl-carrier-protein] synthetase  (n-C16:1) (AACPS4)
   Acyl carrier protein + ATP + Hexadecenoate (n-C16:1) → AMP + Cis-hexadec-9-enoyl-[acyl-carrier protein] (n-C16:1) + Diphosphate  (cytosol)
   Genes: WP_093348158.1 or WP_093356863.1

44. Acyl-[acyl-carrier-protein] synthetase  (n-C18:1) (AACPS5)
   Acyl carrier protein + ATP + Octadecenoate (n-C18:1) → AMP + Cis-octadec-11-enoyl-[acyl-carrier protein] (n-C18:1) + Diphosphate  (cytosol)
   Genes: WP_093348158.1 or WP_093356863.1

45. Acyl-[acyl-carrier-protein] synthetase  (n-C18:0) (AACPS6), EC 6.2.1.20
   Acyl carrier protein + ATP + Octadecanoate (n-C18:0) → AMP + Octadecanoyl-ACP (n-C18:0ACP) + Diphosphate  (cytosol)
   Genes: WP_093356863.1

46. Acyl-[acyl-carrier-protein] synthetase  (n-C12:0) (AACPS7), EC 6.2.1.
   Acyl carrier protein + ATP + Dodecanoate (n-C12:0) → AMP + Dodecanoyl-ACP (n-C12:0ACP) + Diphosphate  (cytosol)
   Genes: WP_093356863.1

47. Acyl-[acyl-carrier-protein] synthetase  (n-C10:0) (AACPS8), EC 6.2.1.20
   Acyl carrier protein + ATP + Decanoate (n-C10:0) → AMP + Decanoyl-ACP (n-C10:0ACP) + Diphosphate  (cytosol)
   Genes: WP_093356863.1

48. Acyl-[acyl-carrier-protein] synthetase  (n-C8:0) (AACPS9), EC 6.2.1.
   Acyl carrier protein + ATP + Octanoate (n-C8:0) → AMP + Octanoyl-ACP (n-C8:0ACP) + Diphosphate  (cytosol)
   Genes: WP_093356863.1

49. Trans-2-decenoyl-ACP isomerase (T2DECAI)
   Trans-Dec-2-enoyl-[acyl-carrier protein] ⇌ Cis-dec-3-enoyl-[acyl-carrier protein] (n-C10:1)  (cytosol)

50. 3-oxoacyl-[acyl-carrier-protein] synthase (n-C12:1) (3OAS121), EC 2.3.1.41
   Cis-dec-3-enoyl-[acyl-carrier protein] (n-C10:1) + H+ + Malonyl-[acyl-carrier protein] → 3-oxo-cis-dodec-5-enoyl-[acyl-carrier protein] + Acyl carrier protein + CO2  (cytosol)
   Genes: WP_093347295.1 or WP_093355802.1

51. 3-oxoacyl-[acyl-carrier-protein] reductase (n-C12:1) (3OAR121), EC 1.1.1.100
   3-oxo-cis-dodec-5-enoyl-[acyl-carrier protein] + H+ + NADPH → (R)-3-hydroxy-cis-dodec-5-enoyl-[acyl-carrier protein] + NADP+  (cytosol)
   Genes: WP_093349060.1 or WP_093350684.1 or WP_093354659.1 or WP_093354830.1 or WP_093355585.1 or WP_093356729.1 or WP_093358056.1

52. 3-hydroxyacyl-[acyl-carrier-protein] dehydratase (n-C12:1) (3HAD121), EC 4.2.1.61
   (R)-3-hydroxy-cis-dodec-5-enoyl-[acyl-carrier protein] → H2O + Trans-3-cis-5-dodecenoyl-[acyl-carrier protein]  (cytosol)

53. Enoyl-[acyl-carrier-protein] reductase (NADH) (n-C12:1) (EAR121x), EC 1.3.1.9
   H+ + NADH + Trans-3-cis-5-dodecenoyl-[acyl-carrier protein] → Cis-dodec-5-enoyl-[acyl-carrier protein] (n-C12:1) + NAD+  (cytosol)
   Genes: WP_093356531.1

54. 3-oxoacyl-[acyl-carrier-protein] synthase (n-C14:1) (3OAS141), EC 2.3.1.41
   Cis-dodec-5-enoyl-[acyl-carrier protein] (n-C12:1) + H+ + Malonyl-[acyl-carrier protein] → 3-oxo-cis-myristol-7-eoyl-[acyl-carrier protein] + Acyl carrier protein + CO2  (cytosol)
   Genes: WP_093347295.1 or WP_093355802.1

55. 3-oxoacyl-[acyl-carrier-protein] reductase (n-C14:1) (3OAR141), EC 1.1.1.100
   3-oxo-cis-myristol-7-eoyl-[acyl-carrier protein] + H+ + NADPH → (R)-3-hydroxy-cis-myristol-7-eoyl-[acyl-carrier protein] + NADP+  (cytosol)
   Genes: WP_093349060.1 or WP_093350684.1 or WP_093354659.1 or WP_093354830.1 or WP_093355585.1 or WP_093356729.1 or WP_093358056.1

56. 3-hydroxyacyl-[acyl-carrier-protein] dehydratase (n-C14:1) (3HAD141), EC 4.2.1.61
   (R)-3-hydroxy-cis-myristol-7-eoyl-[acyl-carrier protein] → H2O + Trans-3-cis-7-myristoleoyl-[acyl-carrier protein]  (cytosol)

57. Enoyl-[acyl-carrier-protein] reductase (NADH) (n-C14:1) (EAR141x), EC 1.3.1.9
   H+ + NADH + Trans-3-cis-7-myristoleoyl-[acyl-carrier protein] → NAD+ + Cis-tetradec-7-enoyl-[acyl-carrier protein] (n-C14:1)  (cytosol)
   Genes: WP_093356531.1

58. D-alanine-D-alanine ligase (reversible) (ALAALAr), EC 6.3.2.4
   2 D-Alanine + ATP ⇌ ADP + D-Alanyl-D-alanine + H+ + Phosphate  (cytosol)
   Genes: WP_093347275.1 or WP_093350818.1 or WP_093357507.1

59. UDP-N-acetylmuramoyl-L-alanyl-D-glutamyl-meso-2,6-diaminopimeloyl-D-alanyl-D-alanine synthetase (UGMDDS), EC 6.3.2.10
   D-Alanyl-D-alanine + ATP + UDP-N-acetylmuramoyl-L-alanyl-D-gamma-glutamyl-meso-2,6-diaminopimelate → ADP + H+ + Phosphate + UDP-N-acetylmuramoyl-L-alanyl-D-glutamyl-meso-2,6-diaminopimeloyl-D-alanyl-D-alanine  (cytosol)
   Genes: WP_093344945.1

60. Phospho-N-acetylmuramoyl-pentapeptide-transferase (meso-2,6-diaminopimelate) (PAPPT3), EC 2.7.8.13
   Undecaprenyl phosphate + UDP-N-acetylmuramoyl-L-alanyl-D-glutamyl-meso-2,6-diaminopimeloyl-D-alanyl-D-alanine → Undecaprenyl-diphospho-N-acetylmuramoyl-L-alanyl-D-glutamyl-meso-2,6-diaminopimeloyl-D-alanyl-D-alanine + UMP  (cytosol)
   Genes: WP_093344948.1

61. UDP-N-acetylglucosamine-N-acetylmuramyl-(pentapeptide)pyrophosphoryl-undecaprenol N-acetylglucosamine transferase (UAGPT3), EC 2.4.1.227
   UDP-N-acetyl-D-glucosamine + Undecaprenyl-diphospho-N-acetylmuramoyl-L-alanyl-D-glutamyl-meso-2,6-diaminopimeloyl-D-alanyl-D-alanine → H+ + Undecaprenyl-diphospho-N-acetylmuramoyl-(N-acetylglucosamine)-L-ala-D-glu-meso-2,6-diaminopimeloyl-D-ala-D-ala + UDP  (cytosol)
   Genes: WP_093344953.1

62. Ethanolamine ammonia-lyase (ETHAAL), EC 4.3.1.7
   Ethanolamine → Acetaldehyde + Ammonium  (cytosol)

63. Fatty-acid-CoA ligase (decanoate transport via vectoral Co-A coupling) (FACOAL100t2pp)
   ATP [cytosol] + CoA [cytosol] + Decanoate (n-C10:0) [periplasm] + H+ [periplasm] → AMP [cytosol] + Decanoyl-CoA (n-C10:0CoA) [cytosol] + H+ [cytosol] + Diphosphate [cytosol]
   Genes: WP_093346580.1 or WP_093347345.1 or WP_093347819.1 or WP_093349090.1 or WP_093354079.1 or WP_093356534.1 or WP_093358112.1 or WP_093358567.1 or WP_093358877.1

64. Fatty-acid-CoA thioesterase (decanoate) (FACOAE100), EC 3.1.2.2
   Decanoyl-CoA (n-C10:0CoA) + H2O → CoA + Decanoate (n-C10:0) + H+  (cytosol)
   Genes: WP_093345195.1

65. Fatty-acid-CoA ligase (dodecanoate transport via vectoral Co-A coupling) (FACOAL120t2pp)
   ATP [cytosol] + CoA [cytosol] + Dodecanoate (n-C12:0) [periplasm] + H+ [periplasm] → AMP [cytosol] + Dodecanoyl-CoA (n-C12:0CoA) [cytosol] + H+ [cytosol] + Diphosphate [cytosol]
   Genes: WP_093346580.1 or WP_093347345.1 or WP_093347819.1 or WP_093349090.1 or WP_093354079.1 or WP_093356534.1 or WP_093358112.1 or WP_093358567.1 or WP_093358877.1

66. Fatty-acid-CoA thioesterase (dodecanoate) (FACOAE120), EC 3.1.2.2
   Dodecanoyl-CoA (n-C12:0CoA) + H2O → CoA + Dodecanoate (n-C12:0) + H+  (cytosol)
   Genes: WP_093345195.1

67. Fatty-acid-CoA ligase (tetradecanoate transport via vectoral Co-A coupling) (FACOAL140t2pp)
   ATP [cytosol] + CoA [cytosol] + H+ [periplasm] + Tetradecanoate (n-C14:0) [periplasm] → AMP [cytosol] + H+ [cytosol] + Diphosphate [cytosol] + Tetradecanoyl-CoA (n-C14:0CoA) [cytosol]
   Genes: WP_093346580.1 or WP_093347345.1 or WP_093347819.1 or WP_093349090.1 or WP_093354079.1 or WP_093356534.1 or WP_093358112.1 or WP_093358567.1 or WP_093358877.1

68. Fatty-acid-CoA thioesterase (tetradecanoate) (FACOAE140), EC 3.1.2.2
   H2O + Tetradecanoyl-CoA (n-C14:0CoA) → CoA + H+ + Tetradecanoate (n-C14:0)  (cytosol)
   Genes: WP_093345195.1

69. Fatty-acid-CoA ligase (tetradecenoate transport via vectoral Co-A coupling) (FACOAL141t2pp)
   ATP [cytosol] + CoA [cytosol] + H+ [periplasm] + Tetradecenoate (n-C14:1) [periplasm] → AMP [cytosol] + H+ [cytosol] + Diphosphate [cytosol] + Tetradecenoyl-CoA (n-C14:1CoA) [cytosol]
   Genes: WP_093346580.1 or WP_093347819.1 or WP_093349090.1 or WP_093354079.1 or WP_093356534.1 or WP_093358877.1

70. Fatty-acid-CoA thioesterase (tetradecenoate) (FACOAE141)
   H2O + Tetradecenoyl-CoA (n-C14:1CoA) → CoA + H+ + Tetradecenoate (n-C14:1)  (cytosol)
   Genes: WP_093345195.1

71. Fatty-acid-CoA ligase (hexadecanoate transport via vectoral Co-A coupling) (FACOAL160t2pp)
   ATP [cytosol] + CoA [cytosol] + H+ [periplasm] + Hexadecanoate (n-C16:0) [periplasm] → AMP [cytosol] + H+ [cytosol] + Palmitoyl-CoA (n-C16:0CoA) [cytosol] + Diphosphate [cytosol]
   Genes: WP_093346580.1 or WP_093347345.1 or WP_093347819.1 or WP_093349090.1 or WP_093354079.1 or WP_093356534.1 or WP_093358112.1 or WP_093358567.1 or WP_093358877.1

72. Fatty-acid-CoA thioesterase (hexadecanoate) (FACOAE160), EC 3.1.2.22
   H2O + Palmitoyl-CoA (n-C16:0CoA) → CoA + H+ + Hexadecanoate (n-C16:0)  (cytosol)
   Genes: WP_093345195.1

73. Fatty-acid-CoA ligase (hexadecenoate transport via vectoral Co-A coupling) (FACOAL161t2pp)
   ATP [cytosol] + CoA [cytosol] + H+ [periplasm] + Hexadecenoate (n-C16:1) [periplasm] → AMP [cytosol] + H+ [cytosol] + Hexadecenoyl-CoA (n-C16:1CoA) [cytosol] + Diphosphate [cytosol]
   Genes: WP_093346580.1 or WP_093347819.1 or WP_093349090.1 or WP_093354079.1 or WP_093356534.1 or WP_093358877.1

74. Fatty-acid-CoA thioesterase (hexadecenoate) (FACOAE161)
   H2O + Hexadecenoyl-CoA (n-C16:1CoA) → CoA + H+ + Hexadecenoate (n-C16:1)  (cytosol)
   Genes: WP_093345195.1

75. Fatty-acid-CoA ligase (octadecanoate transport via vectoral Co-A coupling) (FACOAL180t2pp)
   ATP [cytosol] + CoA [cytosol] + H+ [periplasm] + Octadecanoate (n-C18:0) [periplasm] → AMP [cytosol] + H+ [cytosol] + Diphosphate [cytosol] + Stearoyl-CoA (n-C18:0CoA) [cytosol]
   Genes: WP_093346580.1 or WP_093347819.1 or WP_093349090.1 or WP_093354079.1 or WP_093356534.1 or WP_093358877.1

76. Fatty-acid-CoA thioesterase (octadecanoate) (FACOAE180), EC 3.1.2.2
   H2O + Stearoyl-CoA (n-C18:0CoA) → CoA + H+ + Octadecanoate (n-C18:0)  (cytosol)
   Genes: WP_093345195.1

77. Fatty-acid-CoA ligase (octadecenoate transport via vectoral Co-A coupling) (FACOAL181t2pp)
   ATP [cytosol] + CoA [cytosol] + H+ [periplasm] + Octadecenoate (n-C18:1) [periplasm] → AMP [cytosol] + H+ [cytosol] + Octadecenoyl-CoA (n-C18:1CoA) [cytosol] + Diphosphate [cytosol]
   Genes: WP_093346580.1 or WP_093347819.1 or WP_093349090.1 or WP_093354079.1 or WP_093356534.1 or WP_093358877.1

78. Fatty-acid-CoA thioesterase (octadecenoate) (FACOAE181)
   H2O + Octadecenoyl-CoA (n-C18:1CoA) → CoA + H+ + Octadecenoate (n-C18:1)  (cytosol)
   Genes: WP_093345195.1

79. Fatty-acid-CoA ligase (hexanoate transport via vectoral Co-A coupling) (FACOAL60t2pp)
   ATP [cytosol] + CoA [cytosol] + H+ [periplasm] + Hexanoate (n-C6:0) [periplasm] → AMP [cytosol] + H+ [cytosol] + Hexanoyl-CoA (n-C6:0CoA) [cytosol] + Diphosphate [cytosol]
   Genes: WP_093346580.1 or WP_093347345.1 or WP_093347819.1 or WP_093349090.1 or WP_093354079.1 or WP_093356534.1 or WP_093358112.1 or WP_093358567.1 or WP_093358877.1

80. Fatty-acid-CoA thioesterase (hexanoate) (FACOAE60)
   H2O + Hexanoyl-CoA (n-C6:0CoA) → CoA + H+ + Hexanoate (n-C6:0)  (cytosol)
   Genes: WP_093345195.1

81. Fatty-acid-CoA ligase (octanoate transport via vectoral Co-A coupling) (FACOAL80t2pp)
   ATP [cytosol] + CoA [cytosol] + H+ [periplasm] + Octanoate (n-C8:0) [periplasm] → AMP [cytosol] + H+ [cytosol] + Octanoyl-CoA (n-C8:0CoA) [cytosol] + Diphosphate [cytosol]
   Genes: WP_093346580.1 or WP_093347345.1 or WP_093347819.1 or WP_093349090.1 or WP_093354079.1 or WP_093356534.1 or WP_093358112.1 or WP_093358567.1 or WP_093358877.1

82. Fatty-acid-CoA thioesterase (octanoate) (FACOAE80)
   H2O + Octanoyl-CoA (n-C8:0CoA) → CoA + H+ + Octanoate (n-C8:0)  (cytosol)
   Genes: WP_093345195.1

83. Glucosamine-1-phosphate N-acetyltransferase (G1PACT), EC 2.3.1.157
   Acetyl-CoA + D-Glucosamine 1-phosphate → N-Acetyl-D-glucosamine 1-phosphate + CoA + H+  (cytosol)
   Genes: WP_093349656.1

84. UDP-N-acetylglucosamine diphosphorylase (UAGDP), EC 2.7.7.23
   N-Acetyl-D-glucosamine 1-phosphate + H+ + UTP → Diphosphate + UDP-N-acetyl-D-glucosamine  (cytosol)
   Genes: WP_093349656.1

85. UDP-N-acetylglucosamine 1-carboxyvinyltransferase (UAGCVT), EC 2.5.1.7
   Phosphoenolpyruvate + UDP-N-acetyl-D-glucosamine → Phosphate + UDP-N-acetyl-3-O-(1-carboxyvinyl)-D-glucosamine  (cytosol)
   Genes: WP_093357194.1

86. UDP-N-acetylenolpyruvoylglucosamine reductase (UAPGR), EC 1.3.1.98
   H+ + NADPH + UDP-N-acetyl-3-O-(1-carboxyvinyl)-D-glucosamine → NADP+ + UDP-N-acetylmuramate  (cytosol)
   Genes: WP_093354109.1

87. UDP-N-acetylmuramoyl-L-alanine synthetase (UAMAS), EC 6.3.2.8
   L-Alanine + ATP + UDP-N-acetylmuramate → ADP + H+ + Phosphate + UDP-N-acetylmuramoyl-L-alanine  (cytosol)
   Genes: WP_093344955.1

88. UDP-N-acetylmuramoyl-L-alanyl-D-glutamate synthetase (UAMAGS), EC 6.3.2.9
   ATP + D-Glutamate + UDP-N-acetylmuramoyl-L-alanine → ADP + H+ + Phosphate + UDP-N-acetylmuramoyl-L-alanyl-D-glutamate  (cytosol)
   Genes: WP_093348171.1

89. UDP-N-acetylmuramoyl-L-alanyl-D-glutamyl-meso-2,6-diaminopimelate synthetase (UAAGDS), EC 6.3.2.13
   Meso-2,6-Diaminoheptanedioate + ATP + UDP-N-acetylmuramoyl-L-alanyl-D-glutamate → ADP + H+ + Phosphate + UDP-N-acetylmuramoyl-L-alanyl-D-gamma-glutamyl-meso-2,6-diaminopimelate  (cytosol)
   Genes: WP_093348168.1 or WP_093353583.1 or WP_093358338.1

90. Alpha-D-glucose cytidylyltransferase (G1PCTYT), EC 2.7.7.33
   CTP + D-Glucose 1-phosphate + H+ ⇌ Diphosphate + CDP-glucose  (cytosol)

91. CDP glucose 4 6 dehydratase (CDPGLC46DH), EC 4.2.1.45
   CDP-glucose → H2O + CDP-4-dehydro-6-deoxy-D-glucose  (cytosol)

92. CDP 4 dehydro 6 deoxyglucose reductase (CDP4D6DGLCRx)
   H+ + NADH + CDP-4-dehydro-6-deoxy-D-glucose → H2O + NAD+ + CDP-4-dehydro-3-6-dideoxy-D-glucose  (cytosol)

93. CDP abequose synthase (CDPABEQS)
   H+ + NADH + CDP-4-dehydro-3-6-dideoxy-D-glucose → NAD+ + CDP-abequose  (cytosol)

94. Glucose-1-phosphate thymidylyltransferase (G1PTT), EC 2.7.7.24
   DTTP + D-Glucose 1-phosphate + H+ → DTDPglucose + Diphosphate  (cytosol)
   Genes: WP_093353939.1

95. DTDPglucose 4,6-dehydratase (TDPGDH), EC 4.2.1.46
   DTDPglucose → DTDP-4-dehydro-6-deoxy-D-glucose + H2O  (cytosol)
   Genes: WP_093347746.1 or WP_093348543.1 or WP_093356272.1 or WP_093358979.1

96. DTDP-4-dehydrorhamnose 3,5-epimerase (TDPDRE), EC 5.1.3.13
   DTDP-4-dehydro-6-deoxy-D-glucose → DTDP-4-dehydro-6-deoxy-L-mannose  (cytosol)
   Genes: WP_093356950.1

97. DTDP-4-dehydrorhamnose reductase (TDPDRR), EC 1.1.1.133
   DTDP-4-dehydro-6-deoxy-L-mannose + H+ + NADPH → DTDP-L-rhamnose + NADP+  (cytosol)
   Genes: WP_093359006.1

98. UTP-glucose-1-phosphate uridylyltransferase (irreversible) (GALUi), EC 2.7.7.9
   D-Glucose 1-phosphate + H+ + UTP → Diphosphate + UDPglucose  (cytosol)
   Genes: WP_093349734.1

99. UDPglucose 6-dehydrogenase (UDPGD), EC 1.1.1.22
   H2O + 2 NAD+ + UDPglucose → 3 H+ + 2 NADH + UDP-D-glucuronate  (cytosol)
   Genes: WP_093150516.1 or WP_093356724.1 or WP_093357201.1

100. Glutamine-fructose-6-phosphate transaminase (GF6PTA), EC 2.6.1.16
   D-Fructose 6-phosphate + L-Glutamine → D-Glucosamine 6-phosphate + L-Glutamate  (cytosol)
   Genes: WP_093349499.1 or WP_093352348.1 or WP_093355696.1 or WP_093357792.1

101. Phosphoglucosamine mutase (PGAMT), EC 5.4.2.10
   D-Glucosamine 1-phosphate ⇌ D-Glucosamine 6-phosphate  (cytosol)

102. Glutamate racemase (GLUR), EC 5.1.1.3
   D-Glutamate ⇌ L-Glutamate  (cytosol)
   Genes: WP_093348872.1

103. Mannose-1-phosphate guanylyltransferase (GDP) (MAN1PT2), EC 2.7.7.22
   GDP + H+ + D-Mannose 1-phosphate → GDP-D-mannose + Phosphate  (cytosol)
   Genes: WP_093358967.1

104. GDP-mannose mannosyl hydrolase (GDPMNH)
   GDP-D-mannose + H2O → GDP + H+ + D-Mannose  (cytosol)
   Genes: WP_093349195.1

105. Myo-inositol 1-phosphatase (MI1PP), EC 3.1.3.25
   H2O + 1D-myo-Inositol 1-phosphate → Myo-Inositol + Phosphate  (cytosol)
   Genes: WP_093348964.1 or WP_093352790.1 or WP_093353989.1 or WP_093355111.1

106. O-antigen Acetyl-Transferase (OACT)
   Acetyl-CoA + Undecaprenyl diphosphate galactose-rhamnose-mannose-abequose → CoA + Undecaprenyl diphosphate galactose-rhamnose-mannose-abequose-acetyl  (cytosol)

107. Undecaprenyl-diphosphatase (UDCPDP)
   H2O + Undecaprenyl diphosphate → H+ + Phosphate + Undecaprenyl phosphate  (cytosol)
   Genes: WP_093353542.1

Genes: WP_093349060.1, WP_093350684.1, WP_093354659.1, WP_093354830.1, WP_093355585.1, WP_093356729.1, WP_093358056.1, WP_093347295.1, WP_093355802.1, WP_093348158.1, WP_093356863.1, WP_093347275.1, WP_093350818.1, WP_093357507.1, WP_093356531.1, WP_093345195.1, WP_093346580.1, WP_093347345.1, WP_093347819.1, WP_093349090.1, WP_093354079.1, WP_093356534.1, WP_093358112.1, WP_093358567.1, WP_093358877.1, WP_093349656.1, WP_093353939.1, WP_093349734.1, WP_093349195.1, WP_093349499.1, WP_093352348.1, WP_093355696.1, WP_093357792.1, WP_093348872.1, WP_093358967.1, WP_093348964.1, WP_093352790.1, WP_093353989.1, WP_093355111.1, WP_093344948.1, WP_093356950.1, WP_093359006.1, WP_093347746.1, WP_093348543.1, WP_093356272.1, WP_093358979.1, WP_093348168.1, WP_093353583.1, WP_093358338.1, WP_093357194.1, WP_093344953.1, WP_093348171.1, WP_093344955.1, WP_093354109.1, WP_093353542.1, WP_093150516.1, WP_093356724.1, WP_093357201.1, WP_093344945.1